Pathway: Starch and sucrose metabolism - Neomoorella thermoacetica DSM 2955
KEGG pathway mthz00500
Organism: Neomoorella thermoacetica DSM 2955 (Prokaryotes > Bacteria > Clostridia > Neomoorella)
Genes are placed on KEGG's reference pathway by orthology. The organism may not use every step.
Class: Metabolism > Carbohydrate metabolism

Trehalose biosynthesis, D-glucose-1P => trehalose (module M00565, partly present):
1) D-Glucose 1-phosphate => ADP-glucose. Reaction R00948. No gene is listed for this step.
2) ADP-glucose => Amylose. ADP-glucose + Amylose <=> ADP + Amylose (R02421, EC 2.4.1.21). Catalysed by starch synthase: glgA (MOTHA_c20540).
3) Amylose <=> Starch (R02110, EC 2.4.1.18). Catalysed by 1,4-alpha-glucan branching enzyme: MOTHA_c19640, MOTHA_c20320.
4) Starch => Maltodextrin. Reaction R11261. No gene is listed for this step.
5) Maltodextrin <=> 1-alpha-D-[(1->4)-alpha-D-Glucosyl](n-1)-alpha-D-glucopyranoside (R01824, EC 5.4.99.15). Catalysed by (1->4)-alpha-D-glucan 1-alpha-D-glucosylmutase: treY (MOTHA_c19160).
6) 1-alpha-D-[(1->4)-alpha-D-Glucosyl](n-1)-alpha-D-glucopyranoside => alpha,alpha-Trehalose. 1-alpha-D-[(1->4)-alpha-D-Glucosyl](n-1)-alpha-D-glucopyranoside + H2O <=> alpha,alpha-Trehalose + Maltodextrin (R11256, EC 3.2.1.141). Catalysed by maltooligosyltrehalose trehalohydrolase: treZ (MOTHA_c19140).

Further reactions:
* D-Glucose 1-phosphate => UDP-glucose. UTP + D-Glucose 1-phosphate <=> Diphosphate + UDP-glucose (R00289, EC 2.7.7.9). Catalysed by UTP--glucose-1-phosphate uridylyltransferase: gtaB (MOTHA_c14410).
* Starch => D-Glucose 1-phosphate. Starch + Orthophosphate <=> Amylose + D-Glucose 1-phosphate (R02111, EC 2.4.1.1). Catalysed by glycogen phosphorylase: glgP (MOTHA_c19620); 4-alpha-glucanotransferase: malQ (MOTHA_c19600).
* D-Glucose => D-Glucose 6-phosphate. ATP + D-Glucose <=> ADP + D-Glucose 6-phosphate (R00299, EC 2.7.1.2). Catalysed by glucokinase: glcK (MOTHA_c08720).
* D-Glucose + ADP-glucose => alpha,alpha-Trehalose. ADP-glucose + D-Glucose <=> alpha,alpha-Trehalose + ADP (R08946, EC 2.4.1.245). Catalysed by trehalose synthase: treT (MOTHA_c19170).
* alpha,alpha-Trehalose => D-Glucose. alpha,alpha-Trehalose + H2O <=> 2 D-Glucose (R00010, EC 3.2.1.28). Catalysed by alpha,alpha-trehalase: MOTHA_c06900.
* D-Glucose + UDP-glucose => alpha,alpha-Trehalose. UDP-glucose + D-Glucose <=> alpha,alpha-Trehalose + UDP (R11306, EC 2.4.1.245). Catalysed by trehalose synthase: treT.
* D-Glucose 6-phosphate <=> D-Fructose 6-phosphate (R00771, EC 5.3.1.9). Catalysed by glucose-6-phosphate isomerase, archaeal: pgiA (MOTHA_c05380); glucose/mannose-6-phosphate isomerase: MOTHA_c06490.
* UDP-glucose + D-Glucose 6-phosphate => alpha,alpha'-Trehalose 6-phosphate. UDP-glucose + alpha-D-Glucose 6-phosphate <=> UDP + alpha,alpha'-Trehalose 6-phosphate (R02737, EC 2.4.1.15). Catalysed by trehalose 6-phosphate synthase/phosphatase: otsA (MOTHA_c14390).
* alpha,alpha'-Trehalose 6-phosphate => alpha,alpha-Trehalose. alpha,alpha'-Trehalose 6-phosphate + H2O <=> alpha,alpha-Trehalose + Orthophosphate (R02778, EC 3.1.3.12). Catalysed by trehalose 6-phosphate phosphatase: otsB (MOTHA_c14400); trehalose 6-phosphate synthase/phosphatase: otsA.
* D-Glucose 1-phosphate + ADP-glucose => alpha-Maltose 1-phosphate. ADP-glucose + D-Glucose 1-phosphate <=> ADP + alpha-Maltose 1-phosphate (R11530, EC 2.4.1.342). Catalysed by alpha-maltose-1-phosphate synthase: cotSA (MOTHA_c14370).
* Starch <=> Dextrin + Maltose (R02112, EC 3.2.1.133). Catalysed by cyclomaltodextrinase / maltogenic alpha-amylase / neopullulanase: tvaII (MOTHA_c19670).
* Maltose => D-Glucose + Amylose. Amylose + n D-Glucose <=> n Maltose (R05196, EC 2.4.1.25). Catalysed by 4-alpha-glucanotransferase: malQ.
* Cyclomaltodextrin => Maltodextrin. Cyclomaltodextrin + H2O <=> Maltodextrin (R03122, EC 3.2.1.54). Catalysed by cyclomaltodextrinase / maltogenic alpha-amylase / neopullulanase: tvaII.
* Maltodextrin => Maltose. Maltodextrin + H2O <=> Maltose (R11262, EC 3.2.1.133). Catalysed by cyclomaltodextrinase / maltogenic alpha-amylase / neopullulanase: tvaII.
